Pathway: Folate biosynthesis - Bradyrhizobium roseum
KEGG pathway bros00790
Organism: Bradyrhizobium roseum (Prokaryotes > Bacteria > Alphaproteobacteria > Bradyrhizobium)
Derived from the reference map by orthology, which does not show that the pathway is active here.
Only part of this genome's gene assignments is listed here.
Class: Metabolism > Metabolism of cofactors and vitamins

## PreQ1 biosynthesis, GTP => 7-Aminomethyl-7-deazaguanine (module M00988, complete in this genome)
1) GTP => Formamidopyrimidine nucleoside triphosphate. GTP + H2O <=> Formamidopyrimidine nucleoside triphosphate (R00428, EC 3.5.4.16). Catalysed by GTP cyclohydrolase IA: folE (QUH67_23645).
2) Formamidopyrimidine nucleoside triphosphate => 2,5-Diaminopyrimidine nucleoside triphosphate. Formamidopyrimidine nucleoside triphosphate + H2O <=> 2,5-Diaminopyrimidine nucleoside triphosphate + Formate (R05046, EC 3.5.4.16). Catalysed by GTP cyclohydrolase IA: folE.
3) 2,5-Diaminopyrimidine nucleoside triphosphate <=> 2,5-Diamino-6-(5'-triphosphoryl-3',4'-trihydroxy-2'-oxopentyl)-amino-4-oxopyrimidine (R05048, EC 3.5.4.16). Catalysed by GTP cyclohydrolase IA: folE.
4) 2,5-Diamino-6-(5'-triphosphoryl-3',4'-trihydroxy-2'-oxopentyl)-amino-4-oxopyrimidine => 7,8-Dihydroneopterin 3'-triphosphate. 7,8-Dihydroneopterin 3'-triphosphate + H2O <=> 2,5-Diamino-6-(5'-triphosphoryl-3',4'-trihydroxy-2'-oxopentyl)-amino-4-oxopyrimidine (R04639, EC 3.5.4.16). Catalysed by GTP cyclohydrolase IA: folE.
5) 7,8-Dihydroneopterin 3'-triphosphate => 6-Carboxy-5,6,7,8-tetrahydropterin. Reaction R09959.
6) 6-Carboxy-5,6,7,8-tetrahydropterin => 7-Carboxy-7-carbaguanine. 6-Carboxy-5,6,7,8-tetrahydropterin <=> 7-Carboxy-7-carbaguanine + Ammonia (R10002, EC 4.3.99.3). Catalysed by 7-carboxy-7-deazaguanine synthase: queE (QUH67_08650).
7) 7-Carboxy-7-carbaguanine => 7-Cyano-7-carbaguanine. 2 ATP + Ammonia + 7-Carboxy-7-carbaguanine <=> 2 AMP + 2 Diphosphate + 7-Cyano-7-carbaguanine (R09978, EC 6.3.4.20). Catalysed by 7-cyano-7-deazaguanine synthase: queC (QUH67_18175).
8) 7-Cyano-7-carbaguanine => 7-Aminomethyl-7-carbaguanine. 7-Aminomethyl-7-carbaguanine + 2 NADP+ <=> 7-Cyano-7-carbaguanine + 2 NADPH + 2 H+ (R07605, EC 1.7.1.13). Catalysed by 7-cyano-7-deazaguanine reductase: queF (QUH67_16950).

## Tetrahydrofolate biosynthesis, GTP => THF (module M00126, partly present)
1) GTP => Formamidopyrimidine nucleoside triphosphate. Reaction R00428 (folE), as in step 1 of module M00988.
2) Formamidopyrimidine nucleoside triphosphate => 2,5-Diaminopyrimidine nucleoside triphosphate. Reaction R05046 (folE), as in step 2 of module M00988.
3) 2,5-Diaminopyrimidine nucleoside triphosphate => 2,5-Diamino-6-(5'-triphosphoryl-3',4'-trihydroxy-2'-oxopentyl)-amino-4-oxopyrimidine. Reaction R05048 (folE), as in step 3 of module M00988.
4) 2,5-Diamino-6-(5'-triphosphoryl-3',4'-trihydroxy-2'-oxopentyl)-amino-4-oxopyrimidine => 7,8-Dihydroneopterin 3'-triphosphate. Reaction R04639 (folE), as in step 4 of module M00988.
5) 7,8-Dihydroneopterin 3'-triphosphate => Dihydroneopterin phosphate. Reaction R04638.
6) Dihydroneopterin phosphate => 7,8-Dihydroneopterin. Reaction R04621.
- Alternative to steps 5-6: 7,8-Dihydroneopterin 3'-triphosphate => 7,8-Dihydroneopterin. 7,8-Dihydroneopterin 3'-triphosphate + 3 H2O <=> 7,8-Dihydroneopterin + 3 Orthophosphate (R04620, EC 3.1.3.1). Catalysed by alkaline phosphatase: QUH67_01545; alkaline phosphatase D: QUH67_01485.
7) 7,8-Dihydroneopterin => 6-(Hydroxymethyl)-7,8-dihydropterin. 7,8-Dihydroneopterin <=> Glycolaldehyde + 6-(Hydroxymethyl)-7,8-dihydropterin (R03504, EC 4.1.2.25). Catalysed by 7,8-dihydroneopterin aldolase/epimerase/oxygenase: folB (QUH67_12240).
8) 6-(Hydroxymethyl)-7,8-dihydropterin => 6-Hydroxymethyl-7,8-dihydropterin diphosphate. ATP + 6-(Hydroxymethyl)-7,8-dihydropterin <=> AMP + 6-Hydroxymethyl-7,8-dihydropterin diphosphate (R03503, EC 2.7.6.3). Catalysed by 2-amino-4-hydroxy-6-hydroxymethyldihydropteridine diphosphokinase: folK (QUH67_12235).
9) From the product of step 7: 6-(Hydroxymethyl)-7,8-dihydropterin => Dihydropteroate. 6-(Hydroxymethyl)-7,8-dihydropterin + 4-Aminobenzoate <=> Dihydropteroate + H2O (R03066, EC 2.5.1.15). Catalysed by dihydropteroate synthase: folP (QUH67_12245).
10) From the product of step 8: 6-Hydroxymethyl-7,8-dihydropterin diphosphate => Dihydropteroate. 6-Hydroxymethyl-7,8-dihydropterin diphosphate + 4-Aminobenzoate <=> Diphosphate + Dihydropteroate (R03067, EC 2.5.1.15). Catalysed by dihydropteroate synthase: folP.
11) Dihydropteroate => Dihydrofolate. ATP + Dihydropteroate + L-Glutamate <=> ADP + Orthophosphate + Dihydrofolate (R02237, EC 6.3.2.12, 6.3.2.17). Catalysed by dihydrofolate synthase / folylpolyglutamate synthase: QUH67_00445, QUH67_32995.
12) Dihydrofolate <=> Tetrahydrofolate. Reaction R00936 or R00939.

## Further reactions
- GTP => 2,5-Diamino-6-(5-phospho-D-ribosylamino)pyrimidin-4(3H)-one. GTP + 4 H2O <=> Formate + 2,5-Diamino-6-(5-phospho-D-ribosylamino)pyrimidin-4(3H)-one + 2 Orthophosphate (R00425, EC 3.5.4.25). Catalysed by 3,4-dihydroxy 2-butanone 4-phosphate synthase / GTP cyclohydrolase II: ribB (QUH67_09395).
- GTP => (8S)-3',8-Cyclo-7,8-dihydroguanosine 5'-triphosphate. GTP + S-Adenosyl-L-methionine + Reduced acceptor <=> (8S)-3',8-Cyclo-7,8-dihydroguanosine 5'-triphosphate + 5'-Deoxyadenosine + L-Methionine + Acceptor (R09394, EC 4.1.99.22). Catalysed by GTP 3',8-cyclase: moaA (QUH67_22080).
- (8S)-3',8-Cyclo-7,8-dihydroguanosine 5'-triphosphate => Precursor Z. (8S)-3',8-Cyclo-7,8-dihydroguanosine 5'-triphosphate + H2O <=> Precursor Z + Diphosphate (R11372, EC 4.6.1.17). Catalysed by cyclic pyranopterin monophosphate synthase: moaC (QUH67_16855).
- Molybdopterin => Adenylated molybdopterin. ATP + Molybdopterin <=> Diphosphate + Adenylated molybdopterin (R09726, EC 2.7.7.75). Catalysed by molybdopterin adenylyltransferase: moaB (QUH67_08825); molybdopterin adenylyltransferase: mog (QUH67_21295).
- 7,8-Dihydroneopterin => 7,8-Dihydroxanthopterin. 7,8-Dihydroneopterin + Oxygen <=> 7,8-Dihydroxanthopterin + Formate + Glycolaldehyde (R11037, EC 1.13.11.81). Catalysed by 7,8-dihydroneopterin aldolase/epimerase/oxygenase: folB.
- 7,8-Dihydroneopterin <=> 7,8-Dihydromonapterin (R11073, EC 5.1.99.8). Catalysed by 7,8-dihydroneopterin aldolase/epimerase/oxygenase: folB.
- Tetrahydrofolate <=> THF-L-glutamate. ATP + Tetrahydrofolate + L-Glutamate <=> ADP + Orthophosphate + THF-L-glutamate (R00942, EC 6.3.2.17). Catalysed by dihydrofolate synthase / folylpolyglutamate synthase: QUH67_00445, QUH67_32995.
- 4a-Hydroxytetrahydrobiopterin => Dihydrobiopterin. 4a-Hydroxytetrahydrobiopterin <=> Dihydrobiopterin + H2O (R04734, EC 4.2.1.96). Catalysed by 4a-hydroxytetrahydrobiopterin dehydratase: QUH67_01495.
- Molybdoenzyme molybdenum cofactor => Guanylyl molybdenum cofactor. Molybdoenzyme molybdenum cofactor + GTP <=> Guanylyl molybdenum cofactor + Diphosphate (R11581, EC 2.7.7.77). Catalysed by molybdenum cofactor guanylyltransferase: mobA (QUH67_07865).
- THF-polyglutamate <=> THF-polyglutamate. ATP + THF-polyglutamate(n) + L-Glutamate <=> ADP + Orthophosphate + THF-polyglutamate(n+1) (R04241, EC 6.3.2.17). Catalysed by dihydrofolate synthase / folylpolyglutamate synthase: QUH67_00445, QUH67_32995.

## Modules complete in this genome
- PreQ1 biosynthesis, GTP => 7-Aminomethyl-7-deazaguanine (M00988)
